Pathway: Citrate cycle (TCA cycle) - Lolium rigidum (rigid ryegrass)
KEGG pathway lrd00020
Organism: Lolium rigidum (rigid ryegrass) (Eukaryotes > Plants > Monocots > Grass family)
Derived from the reference map by orthology, which does not show that the pathway is active here.
Class: Metabolism > Carbohydrate metabolism

The citrate cycle (TCA cycle, Krebs cycle) is an important aerobic pathway for the final steps of the oxidation of carbohydrates and fatty acids. The cycle starts with acetyl-CoA, the activated form of acetate, derived from glycolysis and pyruvate oxidation for carbohydrates and from beta oxidation of fatty acids. The two-carbon acetyl group in acetyl-CoA is transferred to the four-carbon compound of oxaloacetate to form the six-carbon compound of citrate. In a series of reactions two carbons in citrate are oxidized to CO2 and the reaction pathway supplies NADH for use in the oxidative phosphorylation and other metabolic processes. The pathway also supplies important precursor metabolites including 2-oxoglutarate. At the end of the cycle the remaining four-carbon part is transformed back to oxaloacetate. According to the genome sequence data, many organisms seem to lack genes for the full cycle, but contain genes for specific segments.

## Citrate cycle (TCA cycle, Krebs cycle) (module M00009, complete in this genome)
(1) Acetyl-CoA + Oxaloacetate <=> Citrate. Citrate + CoA <=> Acetyl-CoA + H2O + Oxaloacetate (R00351, EC 2.3.3.1). Catalysed by citrate synthase: 124691920, 124692000, 124692098, 124692101.
(2) Citrate <=> Isocitrate. Citrate <=> cis-Aconitate + H2O (R01325, EC 4.2.1.3). Catalysed by aconitate hydratase: 124676529, 124688961, 124701365, 124701392. Then: Isocitrate <=> cis-Aconitate + H2O (R01900, EC 4.2.1.3). Catalysed by aconitate hydratase: 124676529, 124688961, 124701365, 124701392. Alternatively: Citrate <=> Isocitrate (R01324, EC 4.2.1.3). Catalysed by aconitate hydratase: 124676529, 124688961, 124701365, 124701392.
(3) Isocitrate => 2-Oxoglutarate. Isocitrate + NADP+ <=> Oxalosuccinate + NADPH + H+ (R01899, EC 1.1.1.42). Catalysed by isocitrate dehydrogenase: 124660549, 124660582, 124674481, 124702859. Then: Oxalosuccinate <=> 2-Oxoglutarate + CO2 (R00268, EC 1.1.1.42). Catalysed by isocitrate dehydrogenase: 124660549, 124660582, 124674481, 124702859. Alternatively: Isocitrate + NADP+ <=> 2-Oxoglutarate + CO2 + NADPH + H+ (R00267, EC 1.1.1.42). Catalysed by isocitrate dehydrogenase: 124660549, 124660582, 124674481, 124702859. Alternatively: Isocitrate + NAD+ <=> 2-Oxoglutarate + CO2 + NADH + H+ (R00709, EC 1.1.1.41). Catalysed by isocitrate dehydrogenase (NAD+): 124675069, 124676612, 124692719, 124692727, 124692831, 124692833.
(4) 2-Oxoglutarate + Enzyme N6-(lipoyl)lysine => [Dihydrolipoyllysine-residue succinyltransferase] S-succinyldihydrolipoyllysine. 2-Oxoglutarate + Thiamin diphosphate <=> 3-Carboxy-1-hydroxypropyl-ThPP + CO2 (R00621, EC 1.2.4.2). Catalysed by 2-oxoglutarate dehydrogenase E1 component: 124673733, 124674643, 124675555. Then: 3-Carboxy-1-hydroxypropyl-ThPP + Enzyme N6-(lipoyl)lysine <=> [Dihydrolipoyllysine-residue succinyltransferase] S-succinyldihydrolipoyllysine + Thiamin diphosphate (R03316, EC 1.2.4.2). Catalysed by 2-oxoglutarate dehydrogenase E1 component: 124673733, 124674643, 124675555. Alternatively: 2-Oxoglutarate + Enzyme N6-(lipoyl)lysine <=> [Dihydrolipoyllysine-residue succinyltransferase] S-succinyldihydrolipoyllysine + CO2 (R01700, EC 1.2.4.2). Catalysed by 2-oxoglutarate dehydrogenase E1 component: 124673733, 124674643, 124675555.
(5) [Dihydrolipoyllysine-residue succinyltransferase] S-succinyldihydrolipoyllysine <=> Succinyl-CoA + Enzyme N6-(dihydrolipoyl)lysine. Succinyl-CoA + Enzyme N6-(dihydrolipoyl)lysine <=> CoA + [Dihydrolipoyllysine-residue succinyltransferase] S-succinyldihydrolipoyllysine (R02570, EC 2.3.1.61). Catalysed by 2-oxoglutarate dehydrogenase E2 component (dihydrolipoamide succinyltransferase): 124674169, 124674725, 124703422, 124703713.
(6) Enzyme N6-(dihydrolipoyl)lysine <=> Enzyme N6-(lipoyl)lysine. Enzyme N6-(dihydrolipoyl)lysine + NAD+ <=> Enzyme N6-(lipoyl)lysine + NADH + H+ (R07618, EC 1.8.1.4). Catalysed by dihydrolipoyl dehydrogenase: 124646611, 124660301, 124662671, 124662672, 124706791, 124707935.
(7) Succinyl-CoA <=> Succinate. GTP + Succinate + CoA <=> GDP + Orthophosphate + Succinyl-CoA (R00432, EC 6.2.1.4). Catalysed by succinyl-CoA synthetase alpha subunit: 124670540, 124675542; succinyl-CoA synthetase beta subunit: 124692864. Alternatively: ITP + Succinate + CoA <=> IDP + Orthophosphate + Succinyl-CoA (R00727, EC 6.2.1.4). Catalysed by succinyl-CoA synthetase alpha subunit: 124670540, 124675542; succinyl-CoA synthetase beta subunit: 124692864.
(8) Succinate <=> Fumarate. Quinone + Succinate <=> Hydroquinone + Fumarate (R02164, EC 1.3.5.1). Catalysed by succinate dehydrogenase (ubiquinone) flavoprotein subunit: 124670420, 124702796, 124704442; succinate dehydrogenase (ubiquinone) iron-sulfur subunit: 124654774, 124654791, 124690592, 124697378; succinate dehydrogenase (ubiquinone) cytochrome b560 subunit: 124674807, 124674814, 124675343; succinate dehydrogenase (ubiquinone) subunit 4: 124660736, 124707750.
(9) Fumarate <=> (S)-Malate. (S)-Malate <=> Fumarate + H2O (R01082, EC 4.2.1.2). Catalysed by fumarate hydratase, class II: 124702309, 124702412.
(10) (S)-Malate <=> Oxaloacetate. (S)-Malate + NAD+ <=> Oxaloacetate + NADH + H+ (R00342, EC 1.1.1.37). Catalysed by malate dehydrogenase: 124674218, 124676183, 124705569; malate dehydrogenase: 124652233, 124652279, 124660575, 124682611, 124682638, 124704425, 124706054, 124707041.

## Pyruvate oxidation, pyruvate => acetyl-CoA (module M00307, complete in this genome)
(1) Pyruvate + Thiamin diphosphate => 2-(alpha-Hydroxyethyl)thiamine diphosphate. Pyruvate + Thiamin diphosphate <=> 2-(alpha-Hydroxyethyl)thiamine diphosphate + CO2 (R00014, EC 1.2.4.1). Catalysed by pyruvate dehydrogenase E1 component subunit alpha: 124673580, 124674885, 124677484, 124679247, 124688706, 124689044, 124693094, 124693098; pyruvate dehydrogenase E1 component subunit beta: 124653785, 124654605, 124657304, 124699942, 124703795, 124707101.
(2) 2-(alpha-Hydroxyethyl)thiamine diphosphate + Enzyme N6-(lipoyl)lysine <=> [Dihydrolipoyllysine-residue acetyltransferase] S-acetyldihydrolipoyllysine + Thiamin diphosphate (R03270, EC 1.2.4.1). Catalysed by pyruvate dehydrogenase E1 component subunit alpha: 124673580, 124674885, 124677484, 124679247, 124688706, 124689044, 124693094, 124693098; pyruvate dehydrogenase E1 component subunit beta: 124653785, 124654605, 124657304, 124699942, 124703795, 124707101.
(3) [Dihydrolipoyllysine-residue acetyltransferase] S-acetyldihydrolipoyllysine <=> Acetyl-CoA + Enzyme N6-(dihydrolipoyl)lysine. Acetyl-CoA + Enzyme N6-(dihydrolipoyl)lysine <=> CoA + [Dihydrolipoyllysine-residue acetyltransferase] S-acetyldihydrolipoyllysine (R02569, EC 2.3.1.12). Catalysed by pyruvate dehydrogenase E2 component (dihydrolipoyllysine-residue acetyltransferase): 124652590, 124653869, 124653877, 124682547, 124684955, 124684960, 124691507, 124691552, 124695526, 124697486.
- Alternative to steps 1-3: Pyruvate => Acetyl-CoA. Pyruvate + CoA + NAD+ <=> Acetyl-CoA + CO2 + NADH + H+ (R00209, EC 1.2.1.104). Catalysed by pyruvate dehydrogenase E1 component subunit alpha: 124673580, 124674885, 124677484, 124679247, 124688706, 124689044, 124693094, 124693098; pyruvate dehydrogenase E1 component subunit beta: 124653785, 124654605, 124657304, 124699942, 124703795, 124707101; dihydrolipoyl dehydrogenase: 124646611, 124660301, 124662671, 124662672, 124706791, 124707935; pyruvate dehydrogenase E2 component (dihydrolipoyllysine-residue acetyltransferase): 124652590, 124653869, 124653877, 124682547, 124684955, 124684960, 124691507, 124691552, 124695526, 124697486.
(4) Enzyme N6-(dihydrolipoyl)lysine <=> Enzyme N6-(lipoyl)lysine. Reaction R07618 (124646611, 124660301, 124662671, 124662672, 124706791, 124707935), as in step 6 of module M00009.

## Further reactions
- Acetyl-CoA + Oxaloacetate <=> Citrate. ATP + Citrate + CoA <=> ADP + Orthophosphate + Acetyl-CoA + Oxaloacetate (R00352, EC 2.3.3.8). Catalysed by ATP citrate (pro-S)-lyase: 124653819, 124660399, 124660799, 124703122, 124703138.
- Oxaloacetate => Phosphoenolpyruvate. ATP + Oxaloacetate <=> ADP + Phosphoenolpyruvate + CO2 (R00341, EC 4.1.1.49). Catalysed by phosphoenolpyruvate carboxykinase (ATP): 124697596, 124701980.

## Compounds on the reference map, across all species
Pyruvate; Acetyl-CoA; 2-Oxoglutarate; Oxaloacetate; Succinate; Thiamin diphosphate; Phosphoenolpyruvate; Succinyl-CoA; Fumarate; (S)-Malate; Citrate; Isocitrate; cis-Aconitate; 2-(alpha-Hydroxyethyl)thiamine diphosphate; Oxalosuccinate; 3-Carboxy-1-hydroxypropyl-ThPP; Enzyme N6-(lipoyl)lysine; Enzyme N6-(dihydrolipoyl)lysine; [Dihydrolipoyllysine-residue succinyltransferase] S-succinyldihydrolipoyllysine; [Dihydrolipoyllysine-residue acetyltransferase] S-acetyldihydrolipoyllysine

## Modules complete in this genome
- Citrate cycle, first carbon oxidation, oxaloacetate => 2-oxoglutarate (M00010)
- Citrate cycle, second carbon oxidation, 2-oxoglutarate => oxaloacetate (M00011)
- Gluconeogenesis, oxaloacetate => fructose-6P (M00003)
- Citrate cycle (TCA cycle, Krebs cycle) (M00009)
- Pyruvate oxidation, pyruvate => acetyl-CoA (M00307)

## Related pathways
- Glycolysis / Gluconeogenesis; Ascorbate and aldarate metabolism; Fatty acid biosynthesis; Fatty acid elongation; Fatty acid degradation; Oxidative phosphorylation; Arginine biosynthesis; Alanine, aspartate and glutamate metabolism; Valine, leucine and isoleucine degradation; Tyrosine metabolism; D-Amino acid metabolism; Glyoxylate and dicarboxylate metabolism
